Organism: Selaginella moellendorffii
Source: PlantRegMap
Method: promoter scan with the factor's binding motif, no further support

Genes with the motif in their promoter (364):
100026, 10032, 100475, 100938, 10140, 102360, 102606, 102690, 104957, 105160, 1054, 106157, 106883, 106890, 107260, 10732, 107900, 107914, 108434, 109214, 109521, 109767, 109813, 109968, 109970,
109995, 110042, 111350, 111471, 111830, 111998, 112001, 112156, 113819, 114112, 115488, 116179, 116755, 117177, 118913, 118926, 121527, 122489, 122730, 123769, 123774, 126135, 126206, 126210, 126354,
127311, 13166, 132049, 132317, 132472, 134788, 136782, 138036, 138728, 139849, 140420, 140615, 141124, 143660, 143797, 145424, 148055, 148957, 149244, 153590, 154330, 15483, 164683, 164833, 165776,
165987, 166743, 167230, 167760, 167765, 169783, 170305, 170916, 172716, 173339, 174113, 174618, 177154, 178863, 179152, 17948, 17991, 181796, 183216, 18349, 184750, 18714, 187148, 19175, 227198,
228671, 229863, 229952, 230104, 230879, 231423, 231450, 231507, 231516, 233015, 233240, 233315, 234639, 235298, 235359, 235946, 25349, 266589, 267594, 268311, 270531, 270960, 27203, 272067, 272095,
272117, 27473, 2909, 33173, 34767, 402292, 402611, 402718, 402806, 402871, 403729, 404145, 404295, 404338, 404662, 405004, 405141, 405812, 405914, 406657, 406896, 406939, 407067, 407131, 407447,
407499, 407636, 408718, 409570, 409859, 409945, 410538, 410602, 412427, 412580, 412760, 412961, 413126, 413335, 413396, 413449, 413557, 413771, 414222, 414670, 415101, 415128, 415152, 415237, 415618,
416428, 417056, 417057, 417553, 417596, 417664, 418533, 418596, 418837, 419045, 419617, 419673, 419739, 420545, 421162, 421269, 421344, 421811, 421812, 422091, 423201, 423410, 424152, 424639, 424766,
424831, 424940, 425123, 425250, 425255, 425272, 425297, 425298, 425311, 425362, 425363, 425695, 426298, 426333, 426739, 427055, 427056, 427615, 427782, 428023, 428663, 429624, 430167, 430176, 430253,
430515, 430557, 431142, 431616, 431894, 432317, 432429, 438037, 438145, 438274, 438544, 439201, 439273, 439533, 439993, 440812, 440870, 440893, 442251, 442454, 442871, 443152, 443192, 443468, 443863,
443977, 443985, 444089, 444407, 444766, 444776, 444867, 445079, 446040, 446094, 447003, 447122, 447400, 447774, 448001, 448879, 448937, 4751, 49683, 509, 52147, 53316, 54589, 55723, 60484,
61701, 66879, 67823, 68639, 6870, 68846, 7061, 70744, 71342, 71754, 72464, 73285, 73358, 73459, 74114, 74217, 74502, 74627, 75276, 75478, 75677, 76106, 76943, 77393, 77443,
77620, 77626, 78156, 78193, 78362, 78458, 78485, 79269, 79527, 79528, 79792, 79928, 80205, 80360, 80529, 80863, 81074, 81196, 81279, 81429, 81979, 82070, 82557, 84583, 85109,
85168, 85275, 86312, 87233, 88206, 88533, 88869, 89019, 89331, 89588, 9033, 90341, 90693, 91155, 91208, 91888, 92077, 92319, 92329, 92705, 92738, 93299, 93701, 93909, 94218,
94230, 95554, 96258, 96831, 97551, 97739, 98319, 98704, 98781, 99001, 99101, 99369, 99462, 99831

Regulon: 405209 targets
